DTDP-L-rhamnose biosynthesis in Thiomonas bhubaneswarensis

Class: Carbohydrate biosynthesis. Proteins placed by automatic annotation (unreviewed entries).

Member: dTDP-4-dehydrorhamnose 3,5-epimerase (EC 5.1.3.13). Genes: Ga0061069_101102 (A0A0K6HQG0)
  dTDP-4-dehydro-6-deoxy-alpha-D-glucose = dTDP-4-dehydro-beta-L-rhamnose [RHEA:16969]
Member: dTDP-4-dehydrorhamnose reductase (EC 1.1.1.133). Genes: Ga0061069_101104 (A0A0K6HQG3)
  dTDP-beta-L-rhamnose + NADP(+) = dTDP-4-dehydro-beta-L-rhamnose + NADPH + H(+) [RHEA:21796]
